5-phospho-alpha-D-ribose 1-diphosphate biosynthesis in Ferrimonas sediminum

Class: Metabolic intermediate biosynthesis. Proteins placed by automatic annotation (unreviewed entries).

Sub-pathway: 5-phospho-alpha-D-ribose 1-diphosphate from D-ribose 5-phosphate (route I)
Step 1 of 1: ribose-phosphate diphosphokinase (EC 2.7.6.1). Genes: prs (SAMN04488540_104311, A0A1G8QIM3)
  D-ribose 5-phosphate + ATP = 5-phospho-alpha-D-ribose 1-diphosphate + AMP + H(+) [RHEA:15609]

Not placed at a step:
Member: phosphopentomutase (EC 5.4.2.7). Genes: deoB (SAMN04488540_10469, A0A1G8PSS8)
  2-deoxy-alpha-D-ribose 1-phosphate = 2-deoxy-D-ribose 5-phosphate [RHEA:27658]
  alpha-D-ribose 1-phosphate = D-ribose 5-phosphate [RHEA:18793]
